EMBL GEMs Rhizobium oryzae CGMCC 1 7048, a genome-scale metabolic model of Rhizobium oryzae CGMCC 1 7048: subsystems with one or two reactions
The model file names no subsystems; reactions are grouped by the subsystem or pathway that their identifiers have in BiGG, VMH, KEGG or MetaCyc, so a group may be only a fragment of its pathway.

Benzoate degradation
1. 3-oxoadipyl-CoA thiolase, EC 2.3.1.174
   Coenzyme A + 3-Oxoadipyl-CoA -> Acetyl-CoA + Succinyl-CoA  (cytosol)
   Genes: WP_075625405.1 or WP_075627267.1

Urea cycle and metabolism of amino groups
1. 4-Aminobutyraldehyde:NAD+ oxidoreductase, EC 1.2.1.3
   4-Aminobutanal + H2O + Nicotinamide adenine dinucleotide phosphate -> 4-Aminobutanoate + 2 H+ + Nicotinamide adenine dinucleotide phosphate - reduced  (cytosol)
   Genes: WP_075628238.1

Propanoate metabolism
1. Acetyl-CoA synthase (propionate), EC 6.2.1.17
   ATP + Coenzyme A + Propionate (n-C3:0) -> AMP + Propanoyl-CoA + Diphosphate  (cytosol)
   Genes: WP_075629335.1
2. Propionyl-CoA carboxylase, EC 6.4.1.3
   ATP + Bicarbonate + Propanoyl-CoA -> ADP + H+ + (S)-Methylmalonyl-CoA + Phosphate  (cytosol)
   Genes: WP_075629063.1

Coenzymes and prosthetic groups
1. 4 amino 5 hydroxymethyl 2 methylpyrimidine synthetase
   5-amino-1-(5-phospho-D-ribosyl)imidazole + H2O -> 4-Amino-5-hydroxymethyl-2-methylpyrimidine + Glycolaldehyde + 0.5 O2 + Phosphate  (cytosol)
   Genes: WP_075629723.1

Purine metabolism (De novo)
1. Phosphoribosylaminoimidazole carboxylase  ATP dependent
   5-amino-1-(5-phospho-D-ribosyl)imidazole + ATP + CO2 + H2O -> 5-amino-1-(5-phospho-D-ribosyl)imidazole-4-carboxylate + ADP + 2 H+ + Phosphate  (cytosol)
   Genes: WP_075627054.1 and WP_083639365.1

Stickland Reaction
1. D-alanine transaminase, EC 2.6.1.21
   2-Oxoglutarate + D-Alanine <-> D-Glutamate + Pyruvate  (cytosol)
   Genes: WP_075629833.1

Redox Metabolism
1. Aldehyde dehydrogenase  formaldehyde  NAD, EC 1.2.1.46
   Formaldehyde + H2O + Nicotinamide adenine dinucleotide -> Formate + 2 H+ + Nicotinamide adenine dinucleotide - reduced  (cytosol)
   Genes: WP_075625860.1 or WP_075626330.1 or WP_075626812.1

Glycine, serine and threonine metabolism
1. Betaine-aldehyde dehydrogenase, EC 1.2.1.8
   Betaine aldehyde + H2O + Nicotinamide adenine dinucleotide -> Glycine betaine + 2 H+ + Nicotinamide adenine dinucleotide - reduced  (cytosol)
   Genes: WP_075625442.1 or WP_075629769.1
2. Glycine-cleavage complex, EC 1.4.4.2
   Glycine + H+ + Lipoylprotein -> CO2 + S Aminomethyldihydrolipoylprotein  (cytosol)
   Genes: WP_075627560.1

Alternate Carbon and Nitrogen source, Amines and Polyamines Metabolism
1. Betaine-aldehyde dehydrogenase, EC 1.2.1.8
   Betaine aldehyde + H2O + Nicotinamide adenine dinucleotide phosphate -> Glycine betaine + 2 H+ + Nicotinamide adenine dinucleotide phosphate - reduced  (cytosol)
   Genes: WP_075625442.1 or WP_075629769.1
2. CHOLINE-SULFATASE-RXN, EC 3.1.6.6
   H2O + Choline sulfate -> Choline + H+ + Sulfate  (cytosol)
   Genes: WP_075625443.1

Starch and sucrose metabolism
1. Beta-glucosidase, EC 3.2.1.74
   H2O + Cellobiose -> 2 D-Glucose  (cytosol)
   Genes: WP_075629802.1
2. Alpha glucosidase, EC 3.2.1.20
   H2O + Maltose -> 2 D-Glucose  (cytosol)
   Genes: WP_075626371.1 or WP_075628337.1 or WP_075629352.1

Butanoate metabolism
1. R R  butanediol dehydrogenase, EC 1.1.1.4
   Nicotinamide adenine dinucleotide + R R 2 3 Butanediol <-> H+ + Nicotinamide adenine dinucleotide - reduced + R Acetoin  (cytosol)
   Genes: WP_075625841.1
2. HCO3 equilibration reaction, EC 4.2.1.1
   CO2 + H2O <-> H+ + Bicarbonate  (cytosol)
   Genes: WP_075629303.1 or WP_083639409.1 (can also be spontaneous)

Cellulose Metabolism
1. Cellobiose phosphorylase, EC 2.4.1.20
   Phosphate + Cellobiose <-> D-Glucose 1-phosphate + D-Glucose  (cytosol)
   Genes: WP_083639406.1

Folate biosynthesis
1. Dihydroneopterin aldolase
   Dihydroneopterin -> Glycolaldehyde + 2 Amino 4 hydroxy 6 hydroxymethyl 7 8 dihydropteridine  (cytosol)
   Genes: WP_075626427.1
2. Dihydropteroate synthase
   4-Aminobenzoate + 2 Amino 4 hydroxy 6 hydroxymethyl 7 8 dihydropteridine -> Dihydropteroate + H2O  (cytosol)

UTP/CTP de novo Synthesis
1. DHORD3, EC 1.3.3.1
   (S)-Dihydroorotate + Menaquinone 6 <-> Orotate + Menaquinol 6  (cytosol)
   Genes: WP_075629474.1

Riboflavin metabolism
1. GTP cyclohydrolase II
   GTP + 3 H2O -> Formate + 2 H+ + Diphosphate + 2 5 Diamino 6 hydroxy 4 5 phosphoribosylamino pyrimidine  (cytosol)
   Genes: WP_075626001.1
2. Diaminohydroxyphosphoribosylaminopyrimidine deaminase
   H+ + H2O + 2 5 Diamino 6 hydroxy 4 5 phosphoribosylamino pyrimidine -> 5-Amino-6-(5'-phosphoribosylamino)uracil + Ammonium  (cytosol)
   Genes: WP_092742246.1

Valine, leucine and isoleucine degradation
1. 3-hydroxyacyl-CoA dehydratase (3-hydroxyisobutyryl-CoA) (mitochondria), EC 4.2.1.17
   H2O + 2-Methylprop-2-enoyl-CoA -> (S)-3-Hydroxyisobutyryl-CoA  (cytosol)

Fatty acid synthesis
1. Fatty acid biosynthesis (n-C20:0)
   3 H+ + Malonyl-[acyl-carrier protein] + 2 Nicotinamide adenine dinucleotide phosphate - reduced + Octadecanoyl-ACP (n-C18:0ACP) -> Acyl carrier protein + CO2 + H2O + 2 Nicotinamide adenine dinucleotide phosphate + Eicosanoyl-ACP (n-C20:0)  (cytosol)

Fructose and mannose metabolism
1. D Fructose 1 phosphate D glyceraldehyde 3 phosphate lyase, EC 4.1.2.13
   D-Fructose 1-phosphate <-> Dihydroxyacetone phosphate + D-Glyceraldehyde  (cytosol)
   Genes: WP_075627386.1
2. Mannose 1 phosphate guanylyltransferase, EC 2.7.7.13
   GTP + H+ + D-Mannose 1-phosphate -> GDP-D-mannose + Diphosphate  (cytosol)
   Genes: WP_075625377.1 or WP_083639412.1

Methane metabolism
1. Formate dehydrogenase, EC 1.2.1.2
   Formate + Nicotinamide adenine dinucleotide -> CO2 + Nicotinamide adenine dinucleotide - reduced  (cytosol)
   Genes: (WP_075627290.1 and WP_092742967.1) or (WP_075628944.1 and WP_092742967.1) or (WP_075628120.1 and WP_075628122.1 and WP_075628123.1 and WP_075628124.1)

Energy Metabolism
1. Quinon:iron(III) oxidoreductase
   2 Fe3+ [extracellular space] + Ubiquinol [cytosol] -> 2 Fe2+ [extracellular space] + 2 H+ [extracellular space] + Ubiquinone [cytosol]
2. Succinate dehydrogenase cytochrome b
   Flavin adenine dinucleotide reduced + Ubiquinone -> Flavin adenine dinucleotide oxidized + Ubiquinol  (cytosol)
   Genes: WP_075629777.1

One carbon pool by folate
1. Glycine cleavage complex, EC 2.1.2.10
   5,6,7,8-Tetrahydrofolate + S Aminomethyldihydrolipoylprotein -> 5,10-Methylenetetrahydrofolate + Ammonium + Dihydrolipolprotein  (cytosol)
   Genes: WP_075626550.1

Glucan Metabolism
1. Glucan hydrolysis by beta-1,4- and beta-1,3 glucosidase
   3 H2O + Beta-1,3/1,4-glucan (Barley, n=4, Glc beta1->3,4 Glc) -> 4 D-Glucose  (cytosol)
   Genes: WP_075629802.1 or WP_083639497.1
2. Glucan hydrolysis by beta-1,4- and beta-1,3 glucosidase
   5 H2O + Beta-1,3/1,4-glucan (Barley, n=6, Glc beta1->3,4 Glc) -> 6 D-Glucose  (cytosol)
   Genes: WP_075629802.1 or WP_083639497.1

Glyoxylate Metabolism
1. Glycolate dehydrogenase (NAD), EC 1.1.1.79
   Glyoxylate + H+ + Nicotinamide adenine dinucleotide - reduced -> Glycolate + Nicotinamide adenine dinucleotide  (cytosol)
   Genes: WP_075626796.1 or WP_075626899.1
2. Glycolate dehydrogenase (NADP), EC 1.1.1.79
   Glyoxylate + H+ + Nicotinamide adenine dinucleotide phosphate - reduced -> Glycolate + Nicotinamide adenine dinucleotide phosphate  (cytosol)
   Genes: WP_075626796.1 or WP_075626899.1

Calvin cycle/Pentose phosphate pathway
1. Glyoxalase I; Ni-dependent, EC 4.4.1.5
   (R)-S-Lactoylglutathione <-> Reduced glutathione + Methylglyoxal  (cytosol)
   Genes: WP_075627732.1

Purine metabolism
1. Gnnuc, EC 3.2.2.8
   Guanosine + H2O -> Guanine + D-Ribose  (cytosol)
   Genes: WP_075628599.1

Channel-type facilitator
1. Potassium transport out via proton antiport
   Potassium [cytosol] + H+ [extracellular space] -> H+ [cytosol] + Potassium [extracellular space]
   Genes: WP_075626851.1 or WP_075626853.1 or WP_083639369.1

Laminarine Metabolism
1. Laminaribiase
   H2O + Laminaribiose -> 2 D-Glucose  (cytosol)
   Genes: WP_075629802.1
2. Laminarinase (extracellular)
   14 H2O + Laminarin (n=30 repeat units, beta -1,3 glc) -> 15 Laminaribiose  (extracellular space)
   Genes: WP_083639497.1

Inositol phosphate metabolism
1. Myo Inositol 1 phosphate synthase, EC 5.5.1.4
   D-Glucose 6-phosphate -> 1D-myo-Inositol 1-phosphate  (cytosol)
   Genes: WP_075625681.1

1 2 Propanediol Catabolism
1. Methylmalonate-semialdehyde dehydrogenase (propanol), EC 1.2.1.87
   Coenzyme A + Nicotinamide adenine dinucleotide + Propanal <-> H+ + Nicotinamide adenine dinucleotide - reduced + Propanoyl-CoA  (cytosol)
   Genes: WP_075629315.1

Inositol Metabolism
1. Methylmalonate-semialdehyde dehydrogenase (malonic semialdehyde), EC 1.2.1.27
   Coenzyme A + Malonate semialdehyde + Nicotinamide adenine dinucleotide -> Acetyl-CoA + CO2 + Nicotinamide adenine dinucleotide - reduced  (cytosol)
   Genes: WP_075629315.1

Mannitol Metabolism
1. Mannitol dehydrogenase (fructose), EC 1.1.1.67
   Nicotinamide adenine dinucleotide + D-Mannitol -> D-Fructose + H+ + Nicotinamide adenine dinucleotide - reduced  (cytosol)
   Genes: WP_075625556.1
2. Mannitol dehydrogenase, EC 1.1.1.255
   Nicotinamide adenine dinucleotide + D-Mannitol <-> H+ + D-Mannose + Nicotinamide adenine dinucleotide - reduced  (cytosol)
   Genes: WP_075625556.1

Other
1. Ammomnium proton dissociation
   H+ + Ammonia <-> Ammonium  (cytosol)
   Genes: none (spontaneous)

Biomass and maintenance functions
1. Nucleoside-triphosphatase (ATP), EC 3.6.4.9
   ATP + H2O -> ADP + H+ + Phosphate  (cytosol)
   Genes: WP_075627006.1 or WP_075628385.1
2. ATP maintenance requirement, EC 3.6.1.15, 3.6.1.3, 3.6.1.5
   ATP + H2O -> ADP + H+ + Phosphate  (cytosol)
   Genes: none (spontaneous)

Glutathione metabolism
1. 5-Oxoproline amidohydrolase (ATP-hydrolysing) (ir), EC 3.5.2.9
   ATP + 2 H2O + 5-Oxoproline -> ADP + L-Glutamate + H+ + Phosphate  (cytosol)
   Genes: WP_075625383.1 or WP_075628717.1

Amino Acid Metabolism
1. Ornithine transacetylase, EC 2.3.1.35
   N2-Acetyl-L-ornithine + L-Glutamate <-> N-Acetyl-L-glutamate + Ornithine  (cytosol)
   Genes: WP_075625862.1 or WP_075625913.1

Gluconeogenesis
1. Pyruvate dehydrogenase (lipoamide), EC 1.2.4.1
   H+ + Pyruvate + Lipoamide -> CO2 + S-Acetyldihydrolipoamide  (cytosol)
   Genes: WP_075627823.1
2. Pyruvate dehydrogenase (dihydrolipoamide) reversible, EC 2.3.1.12
   Coenzyme A + S-Acetyldihydrolipoamide <-> Acetyl-CoA + Dihydrolipoamide  (cytosol)

Respiration
1. Polyphosphate kinase
   ATP + Diphosphate -> ADP + Inorganic triphosphate  (cytosol)
   Genes: WP_075628938.1 or WP_075629520.1
2. Polyphosphate kinase
   ATP + Phosphate -> ADP + Diphosphate  (cytosol)
   Genes: WP_075629520.1

CoA Biosynthesis
1. 4'-Phosphopantothenate:L-cysteine ligase, EC 6.3.2.5
   D-4'-Phosphopantothenate + ATP + L-Cysteine -> N-((R)-4-Phosphopantothenoyl)-L-cysteine + AMP + H+ + Diphosphate  (cytosol)
   Genes: WP_075628747.1

Vitamin B6 metabolism
1. Pyridoxine oxidase, EC 1.4.3.5
   O2 + Pyridoxine -> Hydrogen peroxide + Pyridoxal  (cytosol)
   Genes: WP_075629100.1

ATP-driven transport
1. Raffinose transport via ABC system (import)
   ATP [cytosol] + H2O [cytosol] + Raffinose [extracellular space] -> ADP [cytosol] + H+ [cytosol] + Phosphate [cytosol] + Raffinose [cytosol]
   Genes: WP_075625544.1 and WP_075626118.1 and WP_075626120.1
2. L-threonine transport via ABC system
   ATP [cytosol] + H2O [cytosol] + L-Threonine [extracellular space] -> ADP [cytosol] + H+ [cytosol] + Phosphate [cytosol] + L-Threonine [cytosol]
   Genes: WP_075625660.1 and WP_075625662.1 and WP_075627093.1 and WP_075629667.1 and WP_092742565.1

Raffinose Metabolism
1. Raffinose hydrolyzing enzyme, EC 3.2.1.26
   H2O + Raffinose -> D-Fructose + Melibiose  (cytosol)
   Genes: WP_075626038.1

Alternate Carbon source
1. Raffinose hydrolase, EC 3.2.1.26
   H2O + Raffinose -> D-Fructose + Melibiose  (periplasm)

PEP-dependent transporter
1. D-sorbitol transport via PEP:Pyr PTS
   Phosphoenolpyruvate [cytosol] + D-Sorbitol [extracellular space] -> Pyruvate [cytosol] + D-Sorbitol 6-phosphate [cytosol]

Oxidoreduction of electron transfer metabolites
1. Succinyl-coA reductase (NADPH), EC 1.2.1.76
   H+ + Nicotinamide adenine dinucleotide phosphate - reduced + Succinyl-CoA <-> Coenzyme A + Nicotinamide adenine dinucleotide phosphate + Succinic semialdehyde  (cytosol)
   Genes: WP_075628712.1

FUM transport
1. Succinate:fumarate antiporter
   Succinate [cytosol] + Fumarate [extracellular space] <-> Fumarate [cytosol] + Succinate [extracellular space]

Sulfur Cysteine and methionine metabolism
1. Ferredoxin-sulfite reductase, EC 1.8.7.1
   8 H+ + Sulfite + 6 Reduced ferredoxin -> 3 H2O + Hydrogen sulfide + 6 Oxidized ferredoxin  (cytosol)

Lipopolysaccharide biosynthesis
1. DTDP-4-dehydrorhamnose reductase, EC 1.1.1.133
   DTDP-L-rhamnose + Nicotinamide adenine dinucleotide phosphate <-> DTDP-4-dehydro-6-deoxy-L-mannose + H+ + Nicotinamide adenine dinucleotide phosphate - reduced  (cytosol)
   Genes: WP_075627220.1

Cofactor and Prosthetic Group Metabolism
1. Hydrogen peroxide reductase (thioredoxin), EC 1.11.1.16
   Hydrogen peroxide + Reduced thioredoxin -> 2 H2O + Oxidized thioredoxin  (cytosol)
   Genes: WP_075627512.1 and WP_075627548.1

Tryptophan metabolism
1. Tryptophan transaminase, EC 2.6.1.27
   2-Oxoglutarate + L-Tryptophan <-> L-Glutamate + Indolepyruvate  (cytosol)
   Genes: WP_075625368.1 or WP_075625671.1 or WP_075625965.1 or WP_075628669.1 or WP_075629710.1

UREA CYCLE
1. Urease, EC 3.5.1.5
   2 H+ + H2O + Urea -> CO2 + 2 Ammonium  (cytosol)
   Genes: WP_075625641.1 and WP_075625644.1 and WP_075625646.1

Transport, ABC system
1. Urea transport via ABC system (periplasm)
   ATP [cytosol] + H2O [cytosol] + Urea [periplasm] -> ADP [cytosol] + H+ [cytosol] + Phosphate [cytosol] + Urea [cytosol]
   Genes: WP_075625647.1 and WP_075625648.1 and WP_075625649.1 and WP_075625650.1 and WP_075629702.1